Menaquinone biosynthesis in Pseudomonas vranovensis

Class: Quinol/quinone metabolism. Proteins placed by automatic annotation (unreviewed entries).

Sub-pathway: menaquinol from 1,4-dihydroxy-2-naphthoate
Step 2 of 2: demethylmenaquinone methyltransferase (EC 2.1.1.163); 2-methoxy-6-polyprenyl-1,4-benzoquinol methylase (EC 2.1.1.201). Genes: ubiE (BHU25_04020, A0A423DY46)
  a 2-demethylmenaquinol + S-adenosyl-L-methionine = a menaquinol + S-adenosyl-L-homocysteine + H(+) [RHEA:42640]
  a 2-methoxy-6-(all-trans-polyprenyl)benzene-1,4-diol + S-adenosyl-L-methionine = a 5-methoxy-2-methyl-3-(all-trans-polyprenyl)benzene-1,4-diol + S-adenosyl-L-homocysteine + H(+) [RHEA:28286]
